# Redox homeostasis > enzymatic reactive oxygen scavenging > superoxide dismutase activities > iron superoxide dismutase (FSD)

Organism: Eucalyptus grandis
Source: MapMan bin assignment (PLAZA 5.0)

Genes assigned to this bin (4):
- LOC104424304 (superoxide dismutase [Fe], chloroplastic)
- LOC104450243 (superoxide dismutase [Fe], chloroplastic)
- LOC104454016 (superoxide dismutase [Fe] 3, chloroplastic)
- Eucgr.L03200

Identifier: 10.2.1.1
Parent bin: Redox homeostasis > enzymatic reactive oxygen scavenging > superoxide dismutase activities
